ecModel_batch_curated (Yeast-Species-GEMs, ec_Kluyveromyces_lactis_GEM): Reactions with no subsystem (part 14 of 18)
Organism: Kluyveromyces lactis
3409 reactions and 647 genes.

2517. ceramide transport (reversible) (r_1676_REV)
   ceramide-1 (C24) [endoplasmic reticulum] → ceramide-1 (C24) [Golgi]

2518. ceramide-1 (C24) [Golgi] SLIME rxn (r_4066)
   ceramide-1 (C24) [Golgi] → 0.652142 ceramide backbone [Golgi] + 0.284483 C18:0 chain [cytoplasm] + 0.368644 C24:0 chain [cytoplasm]

2519. ceramide transport (r_1677)
   ceramide-2 (C24) [Golgi] → ceramide-2 (C24) [endoplasmic reticulum]

2520. ceramide transport (reversible) (r_1677_REV)
   ceramide-2 (C24) [endoplasmic reticulum] → ceramide-2 (C24) [Golgi]

2521. ceramide-2 (C24) [Golgi] SLIME rxn (r_4068)
   ceramide-2 (C24) [Golgi] → 0.668141 ceramide backbone [Golgi] + 0.284483 C18:0 chain [cytoplasm] + 0.368644 C24:0 chain [cytoplasm]

2522. ceramide transport (r_1679)
   ceramide-1 (C26) [Golgi] → ceramide-1 (C26) [endoplasmic reticulum]

2523. ceramide transport (reversible) (r_1679_REV)
   ceramide-1 (C26) [endoplasmic reticulum] → ceramide-1 (C26) [Golgi]

2524. ceramide-1 (C26) [Golgi] SLIME rxn (r_4067)
   ceramide-1 (C26) [Golgi] → 0.680196 ceramide backbone [Golgi] + 0.284483 C18:0 chain [cytoplasm] + 0.396698 C26:0 chain [cytoplasm]

2525. ceramide transport (r_1680)
   ceramide-2 (C26) [Golgi] → ceramide-2 (C26) [endoplasmic reticulum]

2526. ceramide transport (reversible) (r_1680_REV)
   ceramide-2 (C26) [endoplasmic reticulum] → ceramide-2 (C26) [Golgi]

2527. ceramide-2 (C26) [Golgi] SLIME rxn (r_4069)
   ceramide-2 (C26) [Golgi] → 0.696195 ceramide backbone [Golgi] + 0.284483 C18:0 chain [cytoplasm] + 0.396698 C26:0 chain [cytoplasm]

2528. cytidylate kinase (dCMP) (r_1704)
   ATP + dCMP → ADP + dCDP  (cytoplasm)

2529. dCDP transport (r_1721)
   dCDP [cytoplasm] → dCDP [nucleus]

2530. dCDP transport (reversible) (r_1721_REV)
   dCDP [nucleus] → dCDP [cytoplasm]

2531. cytidylate kinase (dCMP) (reversible) (r_1704_REV)
   ADP + dCDP → ATP + dCMP  (cytoplasm)

2532. D-arabinose transport (r_1707)
   D-arabinose [extracellular] → D-arabinose [cytoplasm]
   Genes: HXT7 [YDR342C] or HXT4 [YHR092C]

2533. arabinose reductase (D-arabinose) (r_4491)
   D-arabinose + H+ + NADPH → NADP(+) + D-arabinitol  (cytoplasm)

2534. D-arabinitol:NAT 4-oxidoreductase (r_4492), EC 1.1.1.11
   NAD + D-arabinitol → D-xylulose + H+ + NADH  (cytoplasm)

2535. D-arabinitol:D+ 2-oxidoreductase (D-ribulose-forming) (r_4692), EC 1.1.1.250
   NAD + D-arabinitol → H+ + NADH + D-ribulose  (cytoplasm)
   Genes: KLLA0_A11352g [Q6CX46_KLULA]

2536. D-arabinitol:D+ 2-oxidoreductase (D-ribulose-forming) (reversible) (r_4692_REV), EC 1.1.1.250
   H+ + NADH + D-ribulose → NAD + D-arabinitol  (cytoplasm)
   Genes: KLLA0_A11352g [Q6CX46_KLULA]

2537. D-arabinose transport (reversible) (r_1707_REV)
   D-arabinose [cytoplasm] → D-arabinose [extracellular]
   Genes: HXT7 [YDR342C] or HXT4 [YHR092C]

2538. D-erythrose 4-phosphate transport (r_1708)
   D-erythrose 4-phosphate [cytoplasm] → D-erythrose 4-phosphate [mitochondrion]

2539. D-erythrose 4-phosphate transport (reversible) (r_1708_REV)
   D-erythrose 4-phosphate [mitochondrion] → D-erythrose 4-phosphate [cytoplasm]

2540. D-glucosamine 6-phosphate uniport (r_1713)
   alpha-D-glucosamine 6-phosphate [extracellular] → alpha-D-glucosamine 6-phosphate [cytoplasm]

2541. D-glucosamine 6-phosphate uniport (reversible) (r_1713_REV)
   alpha-D-glucosamine 6-phosphate [cytoplasm] → alpha-D-glucosamine 6-phosphate [extracellular]

2542. D-xylose transport (r_1719)
   D-xylose [extracellular] → D-xylose [cytoplasm]
   Genes: HXT4 [YHR092C]

2543. D-xylose transport (reversible) (r_1719_REV)
   D-xylose [cytoplasm] → D-xylose [extracellular]
   Genes: HXT4 [YHR092C]

2544. deamino-NAD+ diffusion (r_1726)
   deamido-NAD(+) [cytoplasm] → deamido-NAD(+) [nucleus]

2545. deamino-NAD+ diffusion (reversible) (r_1726_REV)
   deamido-NAD(+) [nucleus] → deamido-NAD(+) [cytoplasm]

2546. dihydrofolate transport (r_1743)
   dihydrofolic acid [cytoplasm] → dihydrofolic acid [mitochondrion]

2547. dihydrofolate transport (reversible) (r_1743_REV)
   dihydrofolic acid [mitochondrion] → dihydrofolic acid [cytoplasm]

2548. dihydropteroate transport (r_1745)
   7,8-dihydropteroate [cytoplasm] → 7,8-dihydropteroate [mitochondrion]

2549. dihydropteroate transport (reversible) (r_1745_REV)
   7,8-dihydropteroate [mitochondrion] → 7,8-dihydropteroate [cytoplasm]

2550. dihydroxyacetone phosphate transport (r_1746)
   dihydroxyacetone phosphate [mitochondrion] → dihydroxyacetone phosphate [cytoplasm]

2551. methylglyoxal synthase (r_1936)
   dihydroxyacetone phosphate → methylglyoxal + phosphate  (cytoplasm)

2552. dihydroxyacetone phosphate transport, cytoplasm-ER membrane (r_3535)
   dihydroxyacetone phosphate [cytoplasm] → dihydroxyacetone phosphate [endoplasmic reticulum membrane]

2553. dihydroxyacetone phosphate transport, cytoplasm-ER membrane (reversible) (r_3535_REV)
   dihydroxyacetone phosphate [endoplasmic reticulum membrane] → dihydroxyacetone phosphate [cytoplasm]

2554. dihydroxyacetone phosphate transport, cytoplasm-lipid particle (r_3582)
   dihydroxyacetone phosphate [cytoplasm] → dihydroxyacetone phosphate [lipid particle]

2555. dihydroxyacetone phosphate transport, cytoplasm-lipid particle (reversible) (r_3582_REV)
   dihydroxyacetone phosphate [lipid particle] → dihydroxyacetone phosphate [cytoplasm]

2556. dihydroxyacetone phosphate transport (reversible) (r_1746_REV)
   dihydroxyacetone phosphate [cytoplasm] → dihydroxyacetone phosphate [mitochondrion]

2557. dTTP uniport (r_1750)
   dTTP [extracellular] → dTTP [cytoplasm]

2558. dTTP uniport (reversible) (r_1750_REV)
   dTTP [cytoplasm] → dTTP [extracellular]

2559. dUDP diffusion (r_1751)
   dUDP [cytoplasm] → dUDP [nucleus]

2560. dUDP diffusion (reversible) (r_1751_REV)
   dUDP [nucleus] → dUDP [cytoplasm]

2561. ethanol transport (r_1762)
   ethanol [cytoplasm] → ethanol [extracellular]

2562. ethanol transport (reversible) (r_1762_REV)
   ethanol [extracellular] → ethanol [cytoplasm]

2563. ethanol transport, mitochondrial (r_1763)
   ethanol [cytoplasm] → ethanol [mitochondrion]

2564. ethanol transport, mitochondrial (reversible) (r_1763_REV)
   ethanol [mitochondrion] → ethanol [cytoplasm]

2565. farnesyl diphosphate transport (r_1766)
   farnesyl diphosphate [cytoplasm] → farnesyl diphosphate [mitochondrion]

2566. farnesyl diphosphate transport (reversible) (r_1766_REV)
   farnesyl diphosphate [mitochondrion] → farnesyl diphosphate [cytoplasm]

2567. farnesyl diphosphate transport (r_4604)
   farnesyl diphosphate [cytoplasm] → farnesyl diphosphate [lipid particle]

2568. farnesyl diphosphate transport (reversible) (r_4604_REV)
   farnesyl diphosphate [lipid particle] → farnesyl diphosphate [cytoplasm]

2569. fatty acid transport (r_1770)
   decanoate [cytoplasm] → decanoate [peroxisome]

2570. fatty acid transport (reversible) (r_1770_REV)
   decanoate [peroxisome] → decanoate [cytoplasm]

2571. decanoate (n-C10:0) transport (reversible) (r_2185_REV)
   decanoate [cytoplasm] → decanoate [extracellular]

2572. decanoate (n-C10:0) transport (r_2185)
   decanoate [extracellular] → decanoate [cytoplasm]

2573. fatty acid transport (r_1771)
   laurate [cytoplasm] → laurate [peroxisome]
   Genes: PXA2 [Q6CWP3_KLULA] and PXA1 [Q6CKD6_KLULA]

2574. fatty acid transport (reversible) (r_1771_REV)
   laurate [peroxisome] → laurate [cytoplasm]
   Genes: PXA2 [Q6CWP3_KLULA] and PXA1 [Q6CKD6_KLULA]

2575. laurate transport, cytoplasm-ER membrane (r_3508)
   laurate [cytoplasm] → laurate [endoplasmic reticulum membrane]

2576. laurate transport, ER membrane-lipid particle (r_3681)
   laurate [endoplasmic reticulum membrane] → laurate [lipid particle]

2577. laurate transport, ER membrane-lipid particle (reversible) (r_3681_REV)
   laurate [lipid particle] → laurate [endoplasmic reticulum membrane]

2578. laurate transport, cytoplasm-ER membrane (reversible) (r_3508_REV)
   laurate [endoplasmic reticulum membrane] → laurate [cytoplasm]

2579. laurate (n-C12:0) transport (reversible) (r_2186_REV)
   laurate [cytoplasm] → laurate [extracellular]

2580. laurate (n-C12:0) transport (r_2186)
   laurate [extracellular] → laurate [cytoplasm]

2581. fatty acid transport (r_1772)
   myristate [cytoplasm] → myristate [peroxisome]
   Genes: PXA2 [Q6CWP3_KLULA] and PXA1 [Q6CKD6_KLULA]

2582. fatty acid transport (reversible) (r_1772_REV)
   myristate [peroxisome] → myristate [cytoplasm]
   Genes: PXA2 [Q6CWP3_KLULA] and PXA1 [Q6CKD6_KLULA]

2583. myristate transport, cytoplasm-ER membrane (r_3509)
   myristate [cytoplasm] → myristate [endoplasmic reticulum membrane]

2584. myristate transport, ER membrane-lipid particle (r_3682)
   myristate [endoplasmic reticulum membrane] → myristate [lipid particle]

2585. myristate transport, ER membrane-lipid particle (reversible) (r_3682_REV)
   myristate [lipid particle] → myristate [endoplasmic reticulum membrane]

2586. myristate transport, cytoplasm-ER membrane (reversible) (r_3509_REV)
   myristate [endoplasmic reticulum membrane] → myristate [cytoplasm]

2587. myristate (n-C14:0) transport (reversible) (r_1777_REV)
   myristate [cytoplasm] → myristate [extracellular]

2588. myristate (n-C14:0) transport (r_1777)
   myristate [extracellular] → myristate [cytoplasm]

2589. fatty acid transport (r_1774)
   palmitate [cytoplasm] → palmitate [peroxisome]
   Genes: PXA2 [Q6CWP3_KLULA] and PXA1 [Q6CKD6_KLULA]

2590. fatty acid transport (reversible) (r_1774_REV)
   palmitate [peroxisome] → palmitate [cytoplasm]
   Genes: PXA2 [Q6CWP3_KLULA] and PXA1 [Q6CKD6_KLULA]

2591. palmitate transport, cytoplasm-ER membrane (r_3510)
   palmitate [cytoplasm] → palmitate [endoplasmic reticulum membrane]

2592. palmitate transport, cytoplasm-ER membrane (reversible) (r_3510_REV)
   palmitate [endoplasmic reticulum membrane] → palmitate [cytoplasm]

2593. hexadecanoate (n-C16:0) transport, cytoplasm-lipid particle (r_3571)
   palmitate [cytoplasm] → palmitate [lipid particle]

2594. hexadecanoate (n-C16:0) transport, cytoplasm-lipid particle (reversible) (r_3571_REV)
   palmitate [lipid particle] → palmitate [cytoplasm]

2595. hexadecanoate (n-C16:0) transport (reversible) (r_1835_REV)
   palmitate [cytoplasm] → palmitate [extracellular]

2596. hexadecanoate (n-C16:0) transport (r_1835)
   palmitate [extracellular] → palmitate [cytoplasm]

2597. palmitate transport, cell envelope-cytoplasm (reversible) (r_3608_REV)
   palmitate [cytoplasm] → palmitate [cell envelope]

2598. palmitate transport, cell envelope-cytoplasm (r_3608)
   palmitate [cell envelope] → palmitate [cytoplasm]

2599. palmitate transport, mitochondrial membrane-cytoplasm (reversible) (r_3678_REV)
   palmitate [cytoplasm] → palmitate [mitochondrial membrane]

2600. palmitate transport, mitochondrial membrane-cytoplasm (r_3678)
   palmitate [mitochondrial membrane] → palmitate [cytoplasm]

2601. fatty acid transport (r_1776)
   octanoate [cytoplasm] → octanoate [peroxisome]

2602. fatty acid transport (reversible) (r_1776_REV)
   octanoate [peroxisome] → octanoate [cytoplasm]

2603. octanoate (n-C8:0) transport (reversible) (r_2184_REV)
   octanoate [cytoplasm] → octanoate [extracellular]

2604. octanoate (n-C8:0) transport (r_2184)
   octanoate [extracellular] → octanoate [cytoplasm]

2605. glycerol-3-phosphate shuttle (r_1809)
   glycerol 3-phosphate [cytoplasm] → glycerol 3-phosphate [mitochondrion]

2606. glycerol 3-phosphate transport, mitochondrion-mitochondrial membrane (r_3958)
   glycerol 3-phosphate [mitochondrion] → glycerol 3-phosphate [mitochondrial membrane]

2607. glycerol 3-phosphate transport, mitochondrion-mitochondrial membrane (reversible) (r_3958_REV)
   glycerol 3-phosphate [mitochondrial membrane] → glycerol 3-phosphate [mitochondrion]

2608. glycerol-3-phosphate shuttle (reversible) (r_1809_REV)
   glycerol 3-phosphate [mitochondrion] → glycerol 3-phosphate [cytoplasm]

2609. glycerol 3-phosphate transport, cytoplasm-ER membrane (r_3534)
   glycerol 3-phosphate [cytoplasm] → glycerol 3-phosphate [endoplasmic reticulum membrane]

2610. glycerol 3-phosphate transport, cytoplasm-ER membrane (reversible) (r_3534_REV)
   glycerol 3-phosphate [endoplasmic reticulum membrane] → glycerol 3-phosphate [cytoplasm]

2611. glycerol 3-phosphate transport, cytoplasm-lipid particle (r_3581)
   glycerol 3-phosphate [cytoplasm] → glycerol 3-phosphate [lipid particle]

2612. glycerol 3-phosphate transport, cytoplasm-lipid particle (reversible) (r_3581_REV)
   glycerol 3-phosphate [lipid particle] → glycerol 3-phosphate [cytoplasm]

2613. hydroxymethylglutaryl-CoA transport (r_1840)
   3-hydroxy-3-methylglutaryl-CoA [cytoplasm] → 3-hydroxy-3-methylglutaryl-CoA [mitochondrion]

2614. hydroxymethylglutaryl-CoA transport (reversible) (r_1840_REV)
   3-hydroxy-3-methylglutaryl-CoA [mitochondrion] → 3-hydroxy-3-methylglutaryl-CoA [cytoplasm]

2615. hypoxanthine transport (r_1842)
   hypoxanthine [extracellular] → hypoxanthine [cytoplasm]

2616. hypoxanthine transport (reversible) (r_1842_REV)
   hypoxanthine [cytoplasm] → hypoxanthine [extracellular]

2617. indole-3-acetaldehyde transport (r_1844)
   indol-3-ylacetaldehyde [cytoplasm] → indol-3-ylacetaldehyde [mitochondrion]

2618. indole-3-acetaldehyde transport (reversible) (r_1844_REV)
   indol-3-ylacetaldehyde [mitochondrion] → indol-3-ylacetaldehyde [cytoplasm]

2619. indole-3-acetaldehyde transport (r_1845)
   indol-3-ylacetaldehyde [cytoplasm] → indol-3-ylacetaldehyde [extracellular]

2620. indole-3-acetaldehyde transport (reversible) (r_1845_REV)
   indol-3-ylacetaldehyde [extracellular] → indol-3-ylacetaldehyde [cytoplasm]

2621. Indole-3-acetaldehyde:NAD+ oxidoreductase (r_4294), EC 1.2.1.3
   H2O + indol-3-ylacetaldehyde + NAD → 2 H+ + indole-3-acetate + NADH  (cytoplasm)
   Genes: HFD1 [Q6CVF0_KLULA]

2622. indole-3-acetate transport (r_1846)
   indole-3-acetate [cytoplasm] → indole-3-acetate [mitochondrion]

2623. indole-3-acetate transport (reversible) (r_1846_REV)
   indole-3-acetate [mitochondrion] → indole-3-acetate [cytoplasm]

2624. isoamyl alcohol transport (r_1863)
   isoamylol [cytoplasm] → isoamylol [extracellular]

2625. isoamyl alcohol transport (reversible) (r_1863_REV)
   isoamylol [extracellular] → isoamylol [cytoplasm]

2626. isoamyl alcohol transport (r_1864)
   isoamylol [cytoplasm] → isoamylol [mitochondrion]

2627. isoamyl alcohol transport (reversible) (r_1864_REV)
   isoamylol [mitochondrion] → isoamylol [cytoplasm]

2628. isobutyl alcohol transport (r_1868)
   isobutanol [cytoplasm] → isobutanol [extracellular]

2629. isobutyl alcohol transport (reversible) (r_1868_REV)
   isobutanol [extracellular] → isobutanol [cytoplasm]

2630. isobutyl alcohol transport (r_1869)
   isobutanol [cytoplasm] → isobutanol [mitochondrion]

2631. isobutyl alcohol transport (reversible) (r_1869_REV)
   isobutanol [mitochondrion] → isobutanol [cytoplasm]

2632. L-arabinitol transport (r_1876)
   L-arabinitol [extracellular] → L-arabinitol [cytoplasm]

2633. L-arabinitol:NAD+ 4-oxidoreductase (L-xylulose-forming) (r_4489), EC 1.1.1.12
   L-arabinitol + NAD → H+ + NADH + L-xylulose  (cytoplasm)

2634. L-arabinitol transport (reversible) (r_1876_REV)
   L-arabinitol [cytoplasm] → L-arabinitol [extracellular]

2635. L-arabinoase transport (r_1877)
   L-arabinose [extracellular] → L-arabinose [cytoplasm]
   Genes: HXT7 [YDR342C] or HXT4 [YHR092C]

2636. L-arabinoase transport (reversible) (r_1877_REV)
   L-arabinose [cytoplasm] → L-arabinose [extracellular]
   Genes: HXT7 [YDR342C] or HXT4 [YHR092C]

2637. L-erythro-4-hydroxyglutamate transport (r_1884)
   erythro-4-hydroxy-L-glutamic acid [cytoplasm] → erythro-4-hydroxy-L-glutamic acid [mitochondrion]

2638. L-erythro-4-hydroxyglutamate transport (reversible) (r_1884_REV)
   erythro-4-hydroxy-L-glutamic acid [mitochondrion] → erythro-4-hydroxy-L-glutamic acid [cytoplasm]

2639. L-erythro-4-hydroxyglutamate transport (r_1885)
   erythro-4-hydroxy-L-glutamic acid [cytoplasm] → erythro-4-hydroxy-L-glutamic acid [peroxisome]

2640. L-erythro-4-hydroxyglutamate transport (reversible) (r_1885_REV)
   erythro-4-hydroxy-L-glutamic acid [peroxisome] → erythro-4-hydroxy-L-glutamic acid [cytoplasm]

2641. L-glutamate 5-semialdehyde dehydratase (r_1887)
   L-glutamic 5-semialdehyde → 1-pyrroline-5-carboxylate + H+ + H2O  (cytoplasm)

2642. L-glutamate 5-semialdehyde dehydratase (reversible) (r_1887_REV)
   1-pyrroline-5-carboxylate + H+ + H2O → L-glutamic 5-semialdehyde  (cytoplasm)

2643. L-homoserine transport (r_1895)
   L-homoserine [extracellular] → L-homoserine [cytoplasm]

2644. L-homoserine transport (reversible) (r_1895_REV)
   L-homoserine [cytoplasm] → L-homoserine [extracellular]

2645. L-sorbitol transport (r_1908)
   L-glucitol [extracellular] → L-glucitol [cytoplasm]
   Genes: HXT15 [YDL245C] or HXT13 [YEL069C] or HXT16 [YJR158W] or HXT17 [YNR072W]

2646. L-sorbitol transport (reversible) (r_1908_REV)
   L-glucitol [cytoplasm] → L-glucitol [extracellular]
   Genes: HXT15 [YDL245C] or HXT13 [YEL069C] or HXT16 [YJR158W] or HXT17 [YNR072W]

2647. mannan transport (r_1932)
   mannan [cytoplasm] → mannan [endoplasmic reticulum]

2648. mannan transport (reversible) (r_1932_REV)
   mannan [endoplasmic reticulum] → mannan [cytoplasm]

2649. MIPC transport (r_1937)
   mannosylinositol phosphorylceramide A (C24) [Golgi] → mannosylinositol phosphorylceramide A (C24) [endoplasmic reticulum]

2650. MIPC transport (reversible) (r_1937_REV)
   mannosylinositol phosphorylceramide A (C24) [endoplasmic reticulum] → mannosylinositol phosphorylceramide A (C24) [Golgi]

2651. MIPC transport (r_1938)
   mannosylinositol phosphorylceramide B (C24) [Golgi] → mannosylinositol phosphorylceramide B (C24) [endoplasmic reticulum]

2652. MIPC transport (reversible) (r_1938_REV)
   mannosylinositol phosphorylceramide B (C24) [endoplasmic reticulum] → mannosylinositol phosphorylceramide B (C24) [Golgi]

2653. MIPC transport (r_1939)
   mannosylinositol phosphorylceramide B' (C24) [Golgi] → mannosylinositol phosphorylceramide B' (C24) [endoplasmic reticulum]

2654. MIPC transport (reversible) (r_1939_REV)
   mannosylinositol phosphorylceramide B' (C24) [endoplasmic reticulum] → mannosylinositol phosphorylceramide B' (C24) [Golgi]

2655. MIPC transport (r_1940)
   mannosylinositol phosphorylceramide C (C24) [Golgi] → mannosylinositol phosphorylceramide C (C24) [endoplasmic reticulum]

2656. MIPC transport (reversible) (r_1940_REV)
   mannosylinositol phosphorylceramide C (C24) [endoplasmic reticulum] → mannosylinositol phosphorylceramide C (C24) [Golgi]

2657. MIPC transport (r_1941)
   mannosylinositol phosphorylceramide D (C24) [Golgi] → mannosylinositol phosphorylceramide D (C24) [endoplasmic reticulum]

2658. MIPC transport (reversible) (r_1941_REV)
   mannosylinositol phosphorylceramide D (C24) [endoplasmic reticulum] → mannosylinositol phosphorylceramide D (C24) [Golgi]

2659. MIPC transport (r_1942)
   mannosylinositol phosphorylceramide A (C26) [Golgi] → mannosylinositol phosphorylceramide A (C26) [endoplasmic reticulum]

2660. MIPC transport (reversible) (r_1942_REV)
   mannosylinositol phosphorylceramide A (C26) [endoplasmic reticulum] → mannosylinositol phosphorylceramide A (C26) [Golgi]

2661. MIPC transport (r_1943)
   mannosylinositol phosphorylceramide B (C26) [Golgi] → mannosylinositol phosphorylceramide B (C26) [endoplasmic reticulum]

2662. MIPC transport (reversible) (r_1943_REV)
   mannosylinositol phosphorylceramide B (C26) [endoplasmic reticulum] → mannosylinositol phosphorylceramide B (C26) [Golgi]

2663. MIPC transport (r_1944)
   mannosylinositol phosphorylceramide B' (C26) [Golgi] → mannosylinositol phosphorylceramide B' (C26) [endoplasmic reticulum]

2664. MIPC transport (reversible) (r_1944_REV)
   mannosylinositol phosphorylceramide B' (C26) [endoplasmic reticulum] → mannosylinositol phosphorylceramide B' (C26) [Golgi]

2665. MIPC transport (r_1945)
   mannosylinositol phosphorylceramide C (C26) [Golgi] → mannosylinositol phosphorylceramide C (C26) [endoplasmic reticulum]

2666. MIPC transport (reversible) (r_1945_REV)
   mannosylinositol phosphorylceramide C (C26) [endoplasmic reticulum] → mannosylinositol phosphorylceramide C (C26) [Golgi]

2667. MIPC transport (r_1946)
   mannosylinositol phosphorylceramide D (C26) [Golgi] → mannosylinositol phosphorylceramide D (C26) [endoplasmic reticulum]

2668. MIPC transport (reversible) (r_1946_REV)
   mannosylinositol phosphorylceramide D (C26) [endoplasmic reticulum] → mannosylinositol phosphorylceramide D (C26) [Golgi]

2669. palmitoyl-CoA transport (r_1995)
   palmitoyl-CoA [cytoplasm] → palmitoyl-CoA [endoplasmic reticulum]

2670. palmitoyl-CoA transport (reversible) (r_1995_REV)
   palmitoyl-CoA [endoplasmic reticulum] → palmitoyl-CoA [cytoplasm]

2671. palmitoyl-CoA transport, cytoplasm-ER membrane (r_3517)
   palmitoyl-CoA [cytoplasm] → palmitoyl-CoA [endoplasmic reticulum membrane]

2672. palmitoyl-CoA transport, cytoplasm-ER membrane (reversible) (r_3517_REV)
   palmitoyl-CoA [endoplasmic reticulum membrane] → palmitoyl-CoA [cytoplasm]

2673. palmitoyl-CoA transport, cytoplasm-lipid particle (r_3577)
   palmitoyl-CoA [cytoplasm] → palmitoyl-CoA [lipid particle]

2674. palmitoyl-CoA transport, cytoplasm-lipid particle (reversible) (r_3577_REV)
   palmitoyl-CoA [lipid particle] → palmitoyl-CoA [cytoplasm]

2675. panthetheine 4'-phosphate transport (r_1996)
   pantetheine 4'-phosphate [cytoplasm] → pantetheine 4'-phosphate [mitochondrion]

2676. panthetheine-phosphate adenylyltransferase (r_1997)
   ATP + H+ + pantetheine 4'-phosphate → 3'-dephospho-CoA + diphosphate  (mitochondrion)

2677. panthetheine 4'-phosphate transport (reversible) (r_1996_REV)
   pantetheine 4'-phosphate [mitochondrion] → pantetheine 4'-phosphate [cytoplasm]

2678. protoporphyrinogen IX transport (r_2022)
   protoporphyrinogen [cytoplasm] → protoporphyrinogen [mitochondrion]

2679. protoporphyrinogen IX transport (reversible) (r_2022_REV)
   protoporphyrinogen [mitochondrion] → protoporphyrinogen [cytoplasm]

2680. PRPP transport (r_2023)
   PRPP [cytoplasm] → PRPP [mitochondrion]

2681. PRPP transport (reversible) (r_2023_REV)
   PRPP [mitochondrion] → PRPP [cytoplasm]

2682. pyridoxamine kinase (r_2026)
   ATP + pyridoxamine → ADP + H+ + pyridoxamine 5'-phosphate  (cytoplasm)

2683. pyridoxamine phosphatase (r_2027)
   H2O + pyridoxamine 5'-phosphate → phosphate + pyridoxamine  (cytoplasm)

2684. squalene transport (r_2053)
   squalene [cytoplasm] → squalene [endoplasmic reticulum]

2685. squalene transport (reversible) (r_2053_REV)
   squalene [endoplasmic reticulum] → squalene [cytoplasm]

2686. squalene-2,3-epoxide transport (r_2054)
   (S)-2,3-epoxysqualene [endoplasmic reticulum] → (S)-2,3-epoxysqualene [cytoplasm]

2687. squalene-2,3-epoxide transport (reversible) (r_2054_REV)
   (S)-2,3-epoxysqualene [cytoplasm] → (S)-2,3-epoxysqualene [endoplasmic reticulum]

2688. tryptophol transport (r_2084)
   tryptophol [cytoplasm] → tryptophol [extracellular]

2689. tryptophol transport (reversible) (r_2084_REV)
   tryptophol [extracellular] → tryptophol [cytoplasm]

2690. tryptophol transport (r_2085)
   tryptophol [cytoplasm] → tryptophol [mitochondrion]

2691. tryptophol transport (reversible) (r_2085_REV)
   tryptophol [mitochondrion] → tryptophol [cytoplasm]

2692. xanthine transport (r_2101)
   9H-xanthine [extracellular] → 9H-xanthine [cytoplasm]

2693. xanthine transport (reversible) (r_2101_REV)
   9H-xanthine [cytoplasm] → 9H-xanthine [extracellular]

2694. 14-demethyllanosterol transport (r_2136)
   14-demethyllanosterol [extracellular] → 14-demethyllanosterol [cytoplasm]

2695. 14-demethyllanosterol transport (reversible) (r_2136_REV)
   14-demethyllanosterol [cytoplasm] → 14-demethyllanosterol [extracellular]

2696. butyrate (n-C4:0) transport (r_2190)
   butyrate [extracellular] → butyrate [cytoplasm]
   Genes: AQR1 [Q6CLF9_KLULA]

2697. butyrate (n-C4:0) transport, cytoplasm-peroxisome (r_2229)
   butyrate [cytoplasm] → butyrate [peroxisome]

2698. butyrate (n-C4:0) transport, cytoplasm-peroxisome (reversible) (r_2229_REV)
   butyrate [peroxisome] → butyrate [cytoplasm]

2699. butyrate (n-C4:0) transport (reversible) (r_2190_REV)
   butyrate [cytoplasm] → butyrate [extracellular]
   Genes: AQR1 [Q6CLF9_KLULA]

2700. hexanoate (n-C6:0) transport (r_2191)
   hexanoate [extracellular] → hexanoate [cytoplasm]
   Genes: AQR1 [Q6CLF9_KLULA]

2701. hexanoate (n-C6:0) transport, cytoplasm-peroxisome (r_2230)
   hexanoate [cytoplasm] → hexanoate [peroxisome]

2702. hexanoate (n-C6:0) transport, cytoplasm-peroxisome (reversible) (r_2230_REV)
   hexanoate [peroxisome] → hexanoate [cytoplasm]

2703. hexanoate (n-C6:0) transport (reversible) (r_2191_REV)
   hexanoate [cytoplasm] → hexanoate [extracellular]
   Genes: AQR1 [Q6CLF9_KLULA]

2704. lysoPC acyltransferase (1-16:0, 2-16:1), mitochondrial membrane (r_2812)
   1-acylglycerophosphocholine (16:0) + palmitoleoyl-CoA(4-) → phosphatidylcholine (1-16:0, 2-16:1) + CoA  (mitochondrial membrane)

2705. phosphatidylcholine (1-16:0, 2-16:1) transport, ER membrane-mitochondrial membrane (reversible) (r_3781_REV)
   phosphatidylcholine (1-16:0, 2-16:1) [mitochondrial membrane] → phosphatidylcholine (1-16:0, 2-16:1) [endoplasmic reticulum membrane]

2706. phosphatidylcholine (1-16:0, 2-16:1) transport, ER membrane-lipid particle (r_3731)
   phosphatidylcholine (1-16:0, 2-16:1) [endoplasmic reticulum membrane] → phosphatidylcholine (1-16:0, 2-16:1) [lipid particle]

2707. phosphatidylcholine (1-16:0, 2-16:1) transport, ER membrane-lipid particle (reversible) (r_3731_REV)
   phosphatidylcholine (1-16:0, 2-16:1) [lipid particle] → phosphatidylcholine (1-16:0, 2-16:1) [endoplasmic reticulum membrane]

2708. phosphatidylcholine (1-16:0, 2-16:1) transport, ER membrane-mitochondrial membrane (r_3781)
   phosphatidylcholine (1-16:0, 2-16:1) [endoplasmic reticulum membrane] → phosphatidylcholine (1-16:0, 2-16:1) [mitochondrial membrane]

2709. phosphatidylcholine (1-16:0, 2-16:1) transport, ER membrane-cell envelope (r_3877)
   phosphatidylcholine (1-16:0, 2-16:1) [endoplasmic reticulum membrane] → phosphatidylcholine (1-16:0, 2-16:1) [cell envelope]

2710. phosphatidylcholine (1-16:0, 2-16:1) transport, ER membrane-cell envelope (reversible) (r_3877_REV)
   phosphatidylcholine (1-16:0, 2-16:1) [cell envelope] → phosphatidylcholine (1-16:0, 2-16:1) [endoplasmic reticulum membrane]

2711. lysoPC acyltransferase (1-16:0, 2-18:1), mitochondrial membrane (r_2813)
   1-acylglycerophosphocholine (16:0) + oleoyl-CoA → phosphatidylcholine (1-16:0, 2-18:1) + CoA  (mitochondrial membrane)

2712. phosphatidylcholine (1-16:0, 2-18:1) transport, ER membrane-mitochondrial membrane (reversible) (r_3785_REV)
   phosphatidylcholine (1-16:0, 2-18:1) [mitochondrial membrane] → phosphatidylcholine (1-16:0, 2-18:1) [endoplasmic reticulum membrane]

2713. phosphatidylcholine (1-16:0, 2-18:1) transport, ER membrane-lipid particle (r_3735)
   phosphatidylcholine (1-16:0, 2-18:1) [endoplasmic reticulum membrane] → phosphatidylcholine (1-16:0, 2-18:1) [lipid particle]

2714. phosphatidylcholine (1-16:0, 2-18:1) transport, ER membrane-lipid particle (reversible) (r_3735_REV)
   phosphatidylcholine (1-16:0, 2-18:1) [lipid particle] → phosphatidylcholine (1-16:0, 2-18:1) [endoplasmic reticulum membrane]

2715. phosphatidylcholine (1-16:0, 2-18:1) transport, ER membrane-mitochondrial membrane (r_3785)
   phosphatidylcholine (1-16:0, 2-18:1) [endoplasmic reticulum membrane] → phosphatidylcholine (1-16:0, 2-18:1) [mitochondrial membrane]

2716. phosphatidylcholine (1-16:0, 2-18:1) transport, ER membrane-cell envelope (r_3881)
   phosphatidylcholine (1-16:0, 2-18:1) [endoplasmic reticulum membrane] → phosphatidylcholine (1-16:0, 2-18:1) [cell envelope]

2717. phosphatidylcholine (1-16:0, 2-18:1) transport, ER membrane-cell envelope (reversible) (r_3881_REV)
   phosphatidylcholine (1-16:0, 2-18:1) [cell envelope] → phosphatidylcholine (1-16:0, 2-18:1) [endoplasmic reticulum membrane]

2718. lysoPC acyltransferase (1-16:1, 2-16:1), mitochondrial membrane (r_2814)
   1-acylglycerophosphocholine (16:1) + palmitoleoyl-CoA(4-) → phosphatidylcholine (1-16:1, 2-16:1) + CoA  (mitochondrial membrane)

2719. phosphatidylcholine (1-16:1, 2-16:1) transport, ER membrane-mitochondrial membrane (reversible) (r_3782_REV)
   phosphatidylcholine (1-16:1, 2-16:1) [mitochondrial membrane] → phosphatidylcholine (1-16:1, 2-16:1) [endoplasmic reticulum membrane]

2720. phosphatidylcholine (1-16:1, 2-16:1) transport, ER membrane-lipid particle (r_3732)
   phosphatidylcholine (1-16:1, 2-16:1) [endoplasmic reticulum membrane] → phosphatidylcholine (1-16:1, 2-16:1) [lipid particle]

2721. phosphatidylcholine (1-16:1, 2-16:1) transport, ER membrane-lipid particle (reversible) (r_3732_REV)
   phosphatidylcholine (1-16:1, 2-16:1) [lipid particle] → phosphatidylcholine (1-16:1, 2-16:1) [endoplasmic reticulum membrane]

2722. phosphatidylcholine (1-16:1, 2-16:1) transport, ER membrane-mitochondrial membrane (r_3782)
   phosphatidylcholine (1-16:1, 2-16:1) [endoplasmic reticulum membrane] → phosphatidylcholine (1-16:1, 2-16:1) [mitochondrial membrane]

2723. phosphatidylcholine (1-16:1, 2-16:1) transport, ER membrane-cell envelope (r_3878)
   phosphatidylcholine (1-16:1, 2-16:1) [endoplasmic reticulum membrane] → phosphatidylcholine (1-16:1, 2-16:1) [cell envelope]

2724. phosphatidylcholine (1-16:1, 2-16:1) transport, ER membrane-cell envelope (reversible) (r_3878_REV)
   phosphatidylcholine (1-16:1, 2-16:1) [cell envelope] → phosphatidylcholine (1-16:1, 2-16:1) [endoplasmic reticulum membrane]

2725. lysoPC acyltransferase (1-16:1, 2-18:1), mitochondrial membrane (r_2815)
   1-acylglycerophosphocholine (16:1) + oleoyl-CoA → phosphatidylcholine (1-16:1, 2-18:1) + CoA  (mitochondrial membrane)

2726. phosphatidylcholine (1-16:1, 2-18:1) transport, ER membrane-mitochondrial membrane (reversible) (r_3786_REV)
   phosphatidylcholine (1-16:1, 2-18:1) [mitochondrial membrane] → phosphatidylcholine (1-16:1, 2-18:1) [endoplasmic reticulum membrane]

2727. phosphatidylcholine (1-16:1, 2-18:1) transport, ER membrane-lipid particle (r_3736)
   phosphatidylcholine (1-16:1, 2-18:1) [endoplasmic reticulum membrane] → phosphatidylcholine (1-16:1, 2-18:1) [lipid particle]

2728. phosphatidylcholine (1-16:1, 2-18:1) transport, ER membrane-lipid particle (reversible) (r_3736_REV)
   phosphatidylcholine (1-16:1, 2-18:1) [lipid particle] → phosphatidylcholine (1-16:1, 2-18:1) [endoplasmic reticulum membrane]

2729. phosphatidylcholine (1-16:1, 2-18:1) transport, ER membrane-mitochondrial membrane (r_3786)
   phosphatidylcholine (1-16:1, 2-18:1) [endoplasmic reticulum membrane] → phosphatidylcholine (1-16:1, 2-18:1) [mitochondrial membrane]

2730. phosphatidylcholine (1-16:1, 2-18:1) transport, ER membrane-cell envelope (r_3882)
   phosphatidylcholine (1-16:1, 2-18:1) [endoplasmic reticulum membrane] → phosphatidylcholine (1-16:1, 2-18:1) [cell envelope]

2731. phosphatidylcholine (1-16:1, 2-18:1) transport, ER membrane-cell envelope (reversible) (r_3882_REV)
   phosphatidylcholine (1-16:1, 2-18:1) [cell envelope] → phosphatidylcholine (1-16:1, 2-18:1) [endoplasmic reticulum membrane]

2732. lysoPC acyltransferase (1-18:0, 2-16:1), mitochondrial membrane (r_2816)
   1-acylglycerophosphocholine (18:0) + palmitoleoyl-CoA(4-) → phosphatidylcholine (1-18:0, 2-16:1) + CoA  (mitochondrial membrane)

2733. phosphatidylcholine (1-18:0, 2-16:1) transport, ER membrane-mitochondrial membrane (reversible) (r_3783_REV)
   phosphatidylcholine (1-18:0, 2-16:1) [mitochondrial membrane] → phosphatidylcholine (1-18:0, 2-16:1) [endoplasmic reticulum membrane]

2734. phosphatidylcholine (1-18:0, 2-16:1) transport, ER membrane-lipid particle (r_3733)
   phosphatidylcholine (1-18:0, 2-16:1) [endoplasmic reticulum membrane] → phosphatidylcholine (1-18:0, 2-16:1) [lipid particle]

2735. phosphatidylcholine (1-18:0, 2-16:1) transport, ER membrane-lipid particle (reversible) (r_3733_REV)
   phosphatidylcholine (1-18:0, 2-16:1) [lipid particle] → phosphatidylcholine (1-18:0, 2-16:1) [endoplasmic reticulum membrane]

2736. phosphatidylcholine (1-18:0, 2-16:1) transport, ER membrane-mitochondrial membrane (r_3783)
   phosphatidylcholine (1-18:0, 2-16:1) [endoplasmic reticulum membrane] → phosphatidylcholine (1-18:0, 2-16:1) [mitochondrial membrane]

2737. phosphatidylcholine (1-18:0, 2-16:1) transport, ER membrane-cell envelope (r_3879)
   phosphatidylcholine (1-18:0, 2-16:1) [endoplasmic reticulum membrane] → phosphatidylcholine (1-18:0, 2-16:1) [cell envelope]

2738. phosphatidylcholine (1-18:0, 2-16:1) transport, ER membrane-cell envelope (reversible) (r_3879_REV)
   phosphatidylcholine (1-18:0, 2-16:1) [cell envelope] → phosphatidylcholine (1-18:0, 2-16:1) [endoplasmic reticulum membrane]

2739. lysoPC acyltransferase (1-18:0, 2-18:1), mitochondrial membrane (r_2817)
   1-acylglycerophosphocholine (18:0) + oleoyl-CoA → phosphatidylcholine (1-18:0, 2-18:1) + CoA  (mitochondrial membrane)

2740. phosphatidylcholine (1-18:0, 2-18:1) transport, ER membrane-mitochondrial membrane (reversible) (r_3787_REV)
   phosphatidylcholine (1-18:0, 2-18:1) [mitochondrial membrane] → phosphatidylcholine (1-18:0, 2-18:1) [endoplasmic reticulum membrane]

2741. phosphatidylcholine (1-18:0, 2-18:1) transport, ER membrane-lipid particle (r_3737)
   phosphatidylcholine (1-18:0, 2-18:1) [endoplasmic reticulum membrane] → phosphatidylcholine (1-18:0, 2-18:1) [lipid particle]

2742. phosphatidylcholine (1-18:0, 2-18:1) transport, ER membrane-lipid particle (reversible) (r_3737_REV)
   phosphatidylcholine (1-18:0, 2-18:1) [lipid particle] → phosphatidylcholine (1-18:0, 2-18:1) [endoplasmic reticulum membrane]

2743. phosphatidylcholine (1-18:0, 2-18:1) transport, ER membrane-mitochondrial membrane (r_3787)
   phosphatidylcholine (1-18:0, 2-18:1) [endoplasmic reticulum membrane] → phosphatidylcholine (1-18:0, 2-18:1) [mitochondrial membrane]

2744. phosphatidylcholine (1-18:0, 2-18:1) transport, ER membrane-cell envelope (r_3883)
   phosphatidylcholine (1-18:0, 2-18:1) [endoplasmic reticulum membrane] → phosphatidylcholine (1-18:0, 2-18:1) [cell envelope]

2745. phosphatidylcholine (1-18:0, 2-18:1) transport, ER membrane-cell envelope (reversible) (r_3883_REV)
   phosphatidylcholine (1-18:0, 2-18:1) [cell envelope] → phosphatidylcholine (1-18:0, 2-18:1) [endoplasmic reticulum membrane]

2746. lysoPC acyltransferase (1-18:1, 2-16:1), mitochondrial membrane (r_2818)
   1-acylglycerophosphocholine (18:1) + palmitoleoyl-CoA(4-) → phosphatidylcholine (1-18:1, 2-16:1) + CoA  (mitochondrial membrane)

2747. phosphatidylcholine (1-18:1, 2-16:1) transport, ER membrane-mitochondrial membrane (reversible) (r_3784_REV)
   phosphatidylcholine (1-18:1, 2-16:1) [mitochondrial membrane] → phosphatidylcholine (1-18:1, 2-16:1) [endoplasmic reticulum membrane]

2748. phosphatidylcholine (1-18:1, 2-16:1) transport, ER membrane-lipid particle (r_3734)
   phosphatidylcholine (1-18:1, 2-16:1) [endoplasmic reticulum membrane] → phosphatidylcholine (1-18:1, 2-16:1) [lipid particle]

2749. phosphatidylcholine (1-18:1, 2-16:1) transport, ER membrane-lipid particle (reversible) (r_3734_REV)
   phosphatidylcholine (1-18:1, 2-16:1) [lipid particle] → phosphatidylcholine (1-18:1, 2-16:1) [endoplasmic reticulum membrane]

2750. phosphatidylcholine (1-18:1, 2-16:1) transport, ER membrane-mitochondrial membrane (r_3784)
   phosphatidylcholine (1-18:1, 2-16:1) [endoplasmic reticulum membrane] → phosphatidylcholine (1-18:1, 2-16:1) [mitochondrial membrane]

2751. phosphatidylcholine (1-18:1, 2-16:1) transport, ER membrane-cell envelope (r_3880)
   phosphatidylcholine (1-18:1, 2-16:1) [endoplasmic reticulum membrane] → phosphatidylcholine (1-18:1, 2-16:1) [cell envelope]

2752. phosphatidylcholine (1-18:1, 2-16:1) transport, ER membrane-cell envelope (reversible) (r_3880_REV)
   phosphatidylcholine (1-18:1, 2-16:1) [cell envelope] → phosphatidylcholine (1-18:1, 2-16:1) [endoplasmic reticulum membrane]

2753. lysoPC acyltransferase (1-18:1, 2-18:1), mitochondrial membrane (r_2819)
   1-acylglycerophosphocholine (18:1) + oleoyl-CoA → phosphatidylcholine (1-18:1, 2-18:1) + CoA  (mitochondrial membrane)

2754. phosphatidylcholine (1-18:1, 2-18:1) transport, ER membrane-mitochondrial membrane (reversible) (r_3788_REV)
   phosphatidylcholine (1-18:1, 2-18:1) [mitochondrial membrane] → phosphatidylcholine (1-18:1, 2-18:1) [endoplasmic reticulum membrane]